# Biosynthesis of siderophore group nonribosomal peptides - Desulfosarcina ovata subsp. sediminis
KEGG pathway dov01053
Organism: Desulfosarcina ovata subsp. sediminis (Prokaryotes > Bacteria > Thermodesulfobacteriota > Desulfosarcina)
Genes are placed on KEGG's reference pathway by orthology. The organism may not use every step.
Class: Metabolism > Metabolism of terpenoids and polyketides

## Reactions
- 2,3-Dihydroxybenzoate => Enterochelin. 6 ATP + 3 2,3-Dihydroxybenzoate + 3 L-Serine <=> Enterochelin + 6 AMP + 6 Diphosphate (R07644, EC 6.3.2.14). Catalysed by 2,3-dihydroxybenzoate---[aryl-carrier protein] ligase: entE (DSCO28_49110).
